Pentose and glucuronate interconversion in Bifidobacterium mellis

Class: Carbohydrate metabolism. Proteins placed by automatic annotation (unreviewed entries).

Member: glucuronate isomerase (EC 5.3.1.12). Genes: uxaC (JF70_13080, A0A0F4KW56)
  D-glucuronate = D-fructuronate [RHEA:13049]
  aldehydo-D-galacturonate = keto-D-tagaturonate [RHEA:27702]
Member: mannonate dehydratase (EC 4.2.1.8). Genes: uxuA (JF70_13110, A0A0F4KX28)
  D-mannonate = 2-dehydro-3-deoxy-D-gluconate + H2O [RHEA:20097]
